Organism: Oriolus oriolus. Proteins placed by automatic annotation (unreviewed entries).

Other members. Genes: Papss2 (ORIORI_R13174, A0A7L1P9C6), Papss1 (ORIORI_R14510, A0A7L1Q253)

Pathway: sulfate assimilation (sulfur metabolism) in Oriolus oriolus.
